Regulon: LOC107424194 targets
Species: Ziziphus jujuba
Database: PlantRegMap
Product: transcription factor UNE10
Method: promoter motif matches that lie in conserved elements or pass the FunTFBS conservation filter

Targets with a functional binding site (FunTFBS) (8):
LOC107428950, LOC107411404, LOC107426952, LOC107411779, LOC107413217, LOC107426584, LOC107414403, LOC107421097

Targets with a motif in a conserved element (116):
LOC107403470 LOC107403801 LOC107404772 LOC107404783 LOC107405062 LOC107405487 LOC107405613 LOC107405618 LOC107405690 LOC107405849 LOC107406026 LOC107406260 LOC107407180 LOC107407367 LOC107407458 LOC107408802 LOC107410828 LOC107411099 LOC107411130 LOC107411481 LOC107411553 LOC107411562 LOC107412612 LOC107412963 LOC107413024
LOC107414010 LOC107414172 LOC107414244 LOC107414266 LOC107414387 LOC107415380 LOC107416012 LOC107416558 LOC107417366 LOC107417370 LOC107417565 LOC107417800 LOC107419004 LOC107419280 LOC107419431 LOC107419941 LOC107419981 LOC107420289 LOC107420386 LOC107420521 LOC107420693 LOC107420715 LOC107420761 LOC107420784 LOC107420785
LOC107420964 LOC107421080 LOC107421172 LOC107421293 LOC107421684 LOC107422199 LOC107422831 LOC107422878 LOC107423141 LOC107423398 LOC107423457 LOC107423775 LOC107424168 LOC107424170 LOC107424218 LOC107424466 LOC107424675 LOC107424796 LOC107425025 LOC107425705 LOC107425989 LOC107426319 LOC107426448 LOC107426740 LOC107426796
LOC107427323 LOC107427324 LOC107427357 LOC107427772 LOC107428146 LOC107428373 LOC107429033 LOC107429275 LOC107429437 LOC107429770 LOC107429914 LOC107429933 LOC107429935 LOC107430006 LOC107430094 LOC107430570 LOC107430571 LOC107430609 LOC107431163 LOC107431727 LOC107432516 LOC107432796 LOC107432832 LOC107433122 LOC107433329
LOC107433638 LOC107433692 LOC107434026 LOC107434077 LOC107434250 LOC107434378 LOC107434615 LOC107434937 LOC107434955 LOC107435098 TRNAC-ACA TRNAH-GUG TRNAP-UGG TRNAQ-UUG TRNAR-ACG TRNAR-CCG
